External stimuli response > temperature > sensing and signalling > temperature sensor protein (CNGC2)
Cardamine hirsuta, MapMan bin assignment (PLAZA 5.0)

Identifier: 26.4.1.1
Parent bin: External stimuli response > temperature > sensing and signalling

Genes assigned to this bin (1):
- CARHR197900
